N-acetylmuramate degradation in Photobacterium andalusiense

Class: Amino-sugar metabolism. Proteins placed by automatic annotation (unreviewed entries).

Member: N-acetylmuramic acid 6-phosphate etherase (EC 4.2.1.126). Genes: murQ (PAND9192_02197, A0A1Y6MHW9)
  N-acetyl-D-muramate 6-phosphate + H2O = N-acetyl-D-glucosamine 6-phosphate + (R)-lactate [RHEA:26410]
